Organism: Candidatus Protofrankia datiscae. Proteins placed by automatic annotation (unreviewed entries).

Member. Genes: FsymDg_2559 (F8B314)
  1,2-di-(9Z-octadecenoyl)-sn-glycero-3-cytidine-5'-diphosphate + 1D-myo-inositol 3-phosphate = 1,2-di-(9Z-octadecenoyl)-sn-glycero-3-phospho-(1D-myo-inositol-3-phosphate) + CMP + H(+) [RHEA:61216]
  a CDP-1,2-diacyl-sn-glycerol + 1D-myo-inositol 3-phosphate = a 1,2-diacyl-sn-glycero-3-phospho-(1D-myo-inositol-3-phosphate) + CMP + H(+) [RHEA:60504]

Pathway: phosphatidylinositol phosphate biosynthesis (phospholipid metabolism) in Candidatus Protofrankia datiscae.
